AGORA2 Veillonella atypica ACS 134 V Col7a: Glyoxylate and dicarboxylate metabolism
Organism: Veillonella atypica ACS 134 V Col7a
9 reactions and 17 genes.

1. 2-Hydroxy-3-oxoadipate glyoxylate-lyase (carboxylating)
   2-Hydroxy-3-oxoadipate + CO2 ⇌ 2-Oxoglutarate + glyoxylate + H+  (cytosol)
   Genes: HMPREF9684_RS03920

2. Glyoxylate Oxidase
   glyoxylate + H2O + NAD+ → 2 H+ + NADH + oxalate(2-)  (cytosol)
   Genes: WP_005379320.1

3. Glyoxylate:NADP+ oxidoreductase (CoA-oxalylating)
   CoA + glyoxylate + NADP+ ⇌ NADPH + oxalyl-CoA  (cytosol)
   Genes: WP_005379752.1

4. Formate Dehydrogenase, EC 1.2.1.2
   Formate + NAD+ → CO2 + NADH  (cytosol)
   Genes: HMPREF9684_RS02085

5. Glycoaldehyde:CO2 ligase, EC 4.1.1.40
   CO2 + glycolaldehyde → H+ + 3-hydroxypyruvate  (cytosol)
   Genes: HMPREF9684_RS07390 or HMPREF9684_RS07155

6. Glycerate Kinase, EC 2.7.1.165, 2.7.1.31
   ATP + D-glycerate → D-Glycerate 2-phosphate + ADP + H+  (cytosol)
   Genes: HMPREF9684_RS02485 or WP_005379797.1

7. lacaldehyde reductase (S-propane-1,2-diol forming), EC 1.1.1.77
   H+ + (S)-lactaldehyde + NADH ⇌ (S)-propane-1,2-diol + NAD+  (cytosol)
   Genes: (WP_005381202.1 or HMPREF9684_RS07370) or (HMPREF9684_RS07370 or WP_005381202.1)

8. Phosphoglycolate Phosphatase, EC 3.1.3.18
   2-phosphonatoglycolate(3-) + H2O → glycolate + phosphate  (cytosol)
   Genes: HMPREF9684_RS03285 or HMPREF9684_RS03240 or WP_005378705.1

9. L(+)-tartrate dehydratase, EC 4.2.1.32
   L-tartrate → H2O + Oxaloacetate  (cytosol)
   Genes: (HMPREF9684_RS04945 or HMPREF9684_RS02710) or (HMPREF9684_RS02705 or HMPREF9684_RS04940)

Genes: HMPREF9684_RS03920, HMPREF9684_RS02085, HMPREF9684_RS07390, HMPREF9684_RS07155, WP_005379320.1, WP_005379752.1, HMPREF9684_RS02485, WP_005379797.1, WP_005381202.1, HMPREF9684_RS07370, HMPREF9684_RS03285, HMPREF9684_RS03240, WP_005378705.1, HMPREF9684_RS04945, HMPREF9684_RS02710, HMPREF9684_RS02705, HMPREF9684_RS04940